Organism: Triticum turgidum
Source: MapMan bin assignment (PLAZA 5.0)

Alpha (17):
TRITD6Bv1G187180, TRITD6Av1G194540, TRITD5Av1G228350, TRITD6Av1G199690, TRITD7Av1G206750, TRITD7Bv1G160880, TRITD3Bv1G144770, TRITD3Av1G166320, TRITD5Av1G148910, TRITD2Bv1G145150, TRITD5Bv1G138280, TRITD7Bv1G160600, TRITD6Bv1G187350, TRITD2Av1G176800, TRITD7Av1G206090, TRITD6Bv1G195150, TRITD5Bv1G227200

Beta (11):
TRITD5Av1G257530, TRITD1Bv1G132490, TRITD4Av1G203970, TRITD1Av1G090680, TRITD2Av1G084010, TRITD2Av1G083950, TRITD4Bv1G000620, TRITD2Bv1G089680, TRITD1Av1G138730, TRITD4Bv1G206310, TRITD2Bv1G089710

MapMan bin: Carbohydrate metabolism > starch metabolism > degradation > hydrolysis and phosphorolysis > amylase activities
Identifier: 3.2.3.3.1
Parent bin: Carbohydrate metabolism > starch metabolism > degradation > hydrolysis and phosphorolysis
Child terms with annotated genes: Carbohydrate metabolism > starch metabolism > degradation > hydrolysis and phosphorolysis > amylase activities > alpha amylase (17); Carbohydrate metabolism > starch metabolism > degradation > hydrolysis and phosphorolysis > amylase activities > beta amylase (11)
